# A6I5C4
Organism: Rattus norvegicus (translated from human by orthology)
Modification: phosphorylation

Substrates and sites (the sources may list a subunit or partner of the modifying enzyme):
1. Akt1: Ser473 [PhosphoSite]